RNA biosynthesis > RNA polymerase II-dependent transcription > transcription co-activation > TFIId complex > component TAF15
Digitaria exilis, MapMan bin assignment (PLAZA 5.0)

Identifier: 15.3.4.2.10
Parent bin: RNA biosynthesis > RNA polymerase II-dependent transcription > transcription co-activation > TFIId complex

Genes assigned to this bin (1):
- Dexi2A01G0014540
